MapMan bin: Amino acid metabolism > degradation > arginine > urease accessory protein activities > urease accessory protein (ureG)
Species: Glycine max
Database: MapMan bin assignment (PLAZA 5.0)
Identifier: 4.2.1.3.3
Parent bin: Amino acid metabolism > degradation > arginine > urease accessory protein activities

Genes assigned to this bin (1):
- EU3 (Ni-binding urease accessory protein UreG)
